AGORA2 Pseudomonas fragi NBRC 3458: Vitamin B12 metabolism
Organism: Pseudomonas fragi NBRC 3458
26 reactions and 15 genes.
Reactions are grouped by the subsystem they have in other AGORA2 strains.

1. Cobinamide adenyltransferase (CBIAT), EC 2.5.1.17
   ATP + Cobinamide + H+ <-> Adenosyl cobinamide + triphosphate(5-)  (cytoplasm)
   Genes: PFR01S_RS18155

2. Adenosyl cobinamide kinase (ADOCBIK), EC 2.7.1.156
   Adenosyl cobinamide + ATP -> Adenosyl cobinamide phosphate + ADP + H+  (cytoplasm)
   Genes: PFR01S_RS18185

3. Adenosyl cobinamide phosphate guanyltransferase (ACBIPGT), EC 2.7.1.156
   Adenosyl cobinamide phosphate + GTP + H+ -> Adenosine-GDP-cobinamide + Diphosphate  (cytoplasm)
   Genes: PFR01S_RS18185

4. Adenosylcobalamin 5-phosphate synthase (ADOCBLS), EC 3.1.3.73
   Adenosine-GDP-cobinamide + N1-(alpha-D-ribosyl)-5,6-dimethylbenzimidazole -> Adenosylcobalamin + GMP + H+  (cytoplasm)
   Genes: PFR01S_RS18200

5. Adenosyl cobinamide kinase (GTP) (ADOCBIK2), EC 2.7.1.156
   Adenosyl cobinamide + GTP -> Adenosyl cobinamide phosphate + GDP + H+  (cytoplasm)
   Genes: PFR01S_RS18185

6. precorrin-2 C20-methyltransferase (CPC2MT), EC 2.1.1.130
   S-Adenosyl-L-methionine + cobalt-precorrin 2 -> S-Adenosyl-L-homocysteine + cobalt-precorrin 3 + H+  (cytoplasm)
   Genes: PFR01S_RS01805

7. S adenosyl L methionine precorrin 1 C methyltransferase (P1CM)
   S-Adenosyl-L-methionine + Precorrin 1 <-> S-Adenosyl-L-homocysteine + dihydrosirohydrochlorin  (cytoplasm)
   Genes: PFR01S_RS17140

8. S adenosyl L methionine uroporphyrinogen III C methyltransferase (UPP3MT3)
   S-Adenosyl-L-methionine + Uroporphyrinogen III <-> S-Adenosyl-L-homocysteine + H+ + Precorrin 1  (cytoplasm)
   Genes: PFR01S_RS17140

9. precorrin-2 C20-methyltransferase (PC20M), EC 2.1.1.130
   S-Adenosyl-L-methionine + dihydrosirohydrochlorin -> S-Adenosyl-L-homocysteine + H+ + Precorrin 3 A  (cytoplasm)
   Genes: PFR01S_RS01805

10. sirohydrochlorin dehydrogenase (NAD) (SHCHD2), EC 1.3.1.76, 2.1.1.107
   dihydrosirohydrochlorin + NAD+ -> H+ + NADH + sirohydrochlorin  (cytoplasm)

11. sirohydrochlorin ferrochelatase (SHCHF), EC 2.1.1.107, 1.3.1.76, 4.99.1.4
   Fe2+ + sirohydrochlorin -> 3 H+ + Siroheme  (cytoplasm)
   Genes: PFR01S_RS17140

12. precorrin-3B C17-methyltransferase (CPC3MT), EC 2.1.1.131
   S-Adenosyl-L-methionine + cobalt-precorrin 3 -> S-Adenosyl-L-homocysteine + cobalt-precorrin 4  (cytoplasm)
   Genes: PFR01S_RS01810

13. precorrin-4 C11-methyltransferase (CPC4MT), EC 2.1.1.133
   S-Adenosyl-L-methionine + cobalt-precorrin 4 -> S-Adenosyl-L-homocysteine + cobalt-precorrin 5 + H+  (cytoplasm)
   Genes: PFR01S_RS10315

14. precorrin-8X methylmutase (CPC8MM), EC 5.4.1.2
   cobalt-precorrin 8 <-> Cobyrinate  (cytoplasm)
   Genes: PFR01S_RS01800

15. Oxygen Independent coproporphyrinogen-III oxidase (CPPPGO2), EC 1.3.99.22
   2 S-Adenosyl-L-methionine + Coproporphyrinogen III -> 2 CO2 + 2 5-Deoxyadenosine + 2 L-methionine + Protoporphyrinogen IX  (cytoplasm)
   Genes: PFR01S_RS06585

16. cob(II)yrinic acid a,c-diamide reductase (CYRDAR), EC 1.16.8.1
   2 Cob(II)yrinate a,c diamide + NADH -> 2 Cob(I)yrinate a,c diamide + H+ + NAD+  (cytoplasm)
   Genes: PFR01S_RS18165

17. cob(I)yrinic acid a,c-diamide adenosyltransferase (CYRDAAT), EC 2.5.1.17
   ATP + Cob(I)yrinate a,c diamide + H+ -> Adenosyl cobyrinate diamide + triphosphate(5-)  (cytoplasm)
   Genes: PFR01S_RS18155

18. adenosylcobyric acid synthase (glutamine-hydrolysing) (ADCYRS), EC 6.3.5.10
   Adenosyl cobyrinate diamide + 4 ATP + 4 L-glutamine + 4 H2O -> adenosyl-cobyric acid + 4 ADP + 4 L-glutamate + 4 H+ + 4 phosphate  (cytoplasm)
   Genes: PFR01S_RS18180

19. adenosylcobinamide-phosphate synthase (ADCPS1), EC 6.3.1.10
   adenosyl-cobyric acid + 1-Aminopropan-2-ol + ATP -> Adenosyl cobinamide + ADP + H+ + phosphate  (cytoplasm)
   Genes: PFR01S_RS18170

20. adenosylcobinamide-phosphate synthase (ADCPS2), EC 6.3.1.10
   adenosyl-cobyric acid + D-1-Aminopropan-2-ol O-phosphate + ATP -> Adenosyl cobinamide phosphate + ADP + H+ + phosphate  (cytoplasm)
   Genes: PFR01S_RS18170

21. precorrin-3B C17-methyltransferase (PC17M), EC 2.1.1.131
   S-Adenosyl-L-methionine + Precorrin 3B -> S-Adenosyl-L-homocysteine + 3 H+ + Precorrin 4  (cytoplasm)
   Genes: PFR01S_RS01810

22. precorrin-4 C11-methyltransferase (PC11M), EC 2.1.1.133
   S-Adenosyl-L-methionine + Precorrin 4 -> S-Adenosyl-L-homocysteine + H+ + Precorrin 5  (cytoplasm)
   Genes: PFR01S_RS10315

23. Precorrin 5 <=> Precorrin 6X (R05219), EC 2.1.1.152
   S-Adenosyl-L-methionine + H2O + Precorrin 5 -> Acetate + S-Adenosyl-L-homocysteine + H+ + Precorrin 6A  (cytoplasm)
   Genes: PFR01S_RS15530

24. precorrin-8X methylmutase (PC8XM), EC 5.4.1.2
   H+ + Precorrin 8 -> Hydrogenobyrinate  (cytoplasm)
   Genes: PFR01S_RS01800

25. alpha-ribazole 5-phosphate phosphatase (RZ5PP), EC 3.1.3.-
   N1-(5-Phospho-alpha-D-ribosyl)-5,6-dimethylbenzimidazole + H2O -> phosphate + N1-(alpha-D-ribosyl)-5,6-dimethylbenzimidazole  (cytoplasm)
   Genes: PFR01S_RS18195

26. threonine-phosphate decarboxylase (THRPD), EC 4.1.1.81
   H+ + L-Threonine O-3-phosphate -> D-1-Aminopropan-2-ol O-phosphate + CO2  (cytoplasm)
   Genes: PFR01S_RS18175